# Lipid metabolism > fatty acid metabolism > mitochondrial fatty acid synthase (mtFAS) system > phosphopantetheinyl transferase (mtPPT)

Organism: Solanum lycopersicum
Source: MapMan bin assignment (MapMan store resource 539)

Genes assigned to this bin (1):
- LOC101250620 (uncharacterized LOC101250620)

Identifier: 5.1.5.2
Parent bin: Lipid metabolism > fatty acid metabolism > mitochondrial fatty acid synthase (mtFAS) system
